MapMan bin: Solute transport > primary active transport > ABC superfamily > ABC1 family
Species: Panicum hallii
Database: MapMan bin assignment (PLAZA 5.0)
Identifier: 24.1.3.1
Parent bin: Solute transport > primary active transport > ABC superfamily
Child terms with annotated genes: Solute transport > primary active transport > ABC superfamily > ABC1 family > subfamily ABCB transporter (34); Solute transport > primary active transport > ABC superfamily > ABC1 family > subfamily ABCC transporter (20); Solute transport > primary active transport > ABC superfamily > ABC1 family > subfamily ABCD transporter (3)

Solute transport > primary active transport > ABC superfamily > ABC1 family > subfamily ABCB transporter (34):
- Pahal.1G067700
- Pahal.1G067800
- Pahal.1G264000
- Pahal.1G264200
- Pahal.1G264400
- Pahal.1G264600
- Pahal.1G356100
- Pahal.2G122500
- Pahal.2G432900
- Pahal.3G110300
- Pahal.3G193700
- Pahal.3G193800
- Pahal.5G000900
- Pahal.5G047600
- Pahal.5G175700
- Pahal.5G194000
- Pahal.5G194100
- Pahal.5G194600
- Pahal.5G194700
- Pahal.5G295200
- Pahal.5G295800
- Pahal.5G402400
- Pahal.6G035400
- Pahal.6G035500
- Pahal.6G307600
- Pahal.7G055400
- Pahal.7G139900
- Pahal.7G149300
- Pahal.7G176700
- Pahal.7G193000
- Pahal.7G310400
- Pahal.9G083700
- Pahal.9G478100
- Pahal.9G510400

Solute transport > primary active transport > ABC superfamily > ABC1 family > subfamily ABCC transporter (20):
- Pahal.2G032200
- Pahal.3G145200
- Pahal.3G373200
- Pahal.4G110800
- Pahal.4G300900
- Pahal.4G318800
- Pahal.5G302000
- Pahal.5G355100
- Pahal.5G491600
- Pahal.5G492500
- Pahal.7G066600
- Pahal.7G066700
- Pahal.7G067000
- Pahal.7G067100
- Pahal.7G089366
- Pahal.7G127200
- Pahal.7G270200
- Pahal.7G294700
- Pahal.9G508200
- Pahal.9G609300

Solute transport > primary active transport > ABC superfamily > ABC1 family > subfamily ABCD transporter (3):
Pahal.5G007500, Pahal.5G520900, Pahal.3G086600
